A KEGG organism pathway
Organism: Merops nubicus (carmine bee-eater) (Eukaryotes > Animals > Birds > other Telluraves)
The steps and any description are KEGG's general ones. This genome's genes are matched to them by orthology.

## Interactions and regulation (reference wiring, genes placed by orthology)
  Key: -> activation, -| inhibition, => induced expression, =| repressed expression, --- binding, -+- dissociation, ..> indirect effect, -/- lost interaction, ... state change.
  GPR161 -> 3',5'-Cyclic AMP
  3',5'-Cyclic AMP -> 103769579 [PKA]
  103769579 [PKA] --- CSNK1G1 group (CSNK1G1, CSNK1D, CSNK1E, 103780238 [CSNK1A], 103778789 [CSNK1G])
  103769579 [PKA] -> 103779168 [GLI1]/103772007 [GLI2]/103772420 [GLI3] (phosphorylation)
  103779168 [GLI1]/103772007 [GLI2]/103772420 [GLI3] --- SUFU
  HHATL -| HHAT
  103780569 [IQCE] --- the complex of EFCAB7 + EVC/EVC2
  the complex of 103776486 [ARRB] + KIF3A -> 103779168 [GLI1]/103772007 [GLI2]/103772420 [GLI3]
  KIF3A --- 103776486 [ARRB]
  103776486 [ARRB] --- GPR161
  PTCH1/PTCH2 --- LRP2/CDON/103773006 [BOC]
  103769385 [ADRBK] --- CSNK1G1 group
  103779168 [GLI1]/103772007 [GLI2]/103772420 [GLI3] =| 103779168 [GLI1]/103772007 [GLI2]/103772420 [GLI3]; PTCH1/PTCH2; HHIP; CCND1; BCL2
  CUL1 --- FBXW11/BTRC
  The complex of CUL1 + FBXW11/BTRC ubiquitinates 103779168 [GLI1]/103772007 [GLI2]/103772420 [GLI3]
  SMURF1/SMURF2 ubiquitinates PTCH1/PTCH2
  The complex of 103773073 [CUL3] + SPOPL/SPOP ubiquitinates SUFU
  103773073 [CUL3] --- SPOPL/SPOP
  The complex of SPOPL/SPOP + 103773073 [CUL3] ubiquitinates 103779168 [GLI1]/103772007 [GLI2]/103772420 [GLI3]
  103779168 [GLI1]/103772007 [GLI2]/103772420 [GLI3] => 103779168 [GLI1]/103772007 [GLI2]/103772420 [GLI3]; PTCH1/PTCH2; HHIP; CCND1; BCL2

## Genes
  PTCH1 (103776680): LOW QUALITY PROTEIN: protein patched homolog 1 [K06225]
  PTCH2 (103781875): LOW QUALITY PROTEIN: protein patched homolog 2 [K11101]
  GPR161 (103772723): G-protein coupled receptor 161 [K08439]
  103769579: cAMP-dependent protein kinase catalytic subunit beta isoform X1 [K04345; EC 2.7.11.11]
  103780238: casein kinase I isoform alpha [K08957; EC 2.7.11.1]
  103778789: casein kinase I isoform gamma-3-like [K08958; EC 2.7.11.1]
  CSNK1G1 (103780799): casein kinase I isoform gamma-1 isoform X1 [K08958; EC 2.7.11.1]
  CSNK1D (103774521): casein kinase I isoform delta isoform X1 [K08959; EC 2.7.11.1]
  CSNK1E (103774178): casein kinase I isoform epsilon [K08960; EC 2.7.11.1]
  103779168: LOW QUALITY PROTEIN: zinc finger protein GLI1-like [K16797]
  103772007: LOW QUALITY PROTEIN: zinc finger protein GLI2-like [K16798]
  103772420: LOW QUALITY PROTEIN: transcriptional activator GLI3-like [K06230]
  SUFU (103771511): suppressor of fused homolog [K06229]
  HHIP (103769449): hedgehog-interacting protein [K06231]
  CCND1 (103774835): G1/S-specific cyclin-D1 [K04503]
  BCL2 (103782574): apoptosis regulator Bcl-2 [K02161]
  CUL1 (103776907): cullin-1 [K03347]
  FBXW11 (103769681): F-box/WD repeat-containing protein 11 [K03362]
  BTRC (103779442): F-box/WD repeat-containing protein 1A [K03362]
  HHAT (103775489): protein-cysteine N-palmitoyltransferase HHAT [K24678; EC 2.3.1.-]
  HHATL (103769392): protein-cysteine N-palmitoyltransferase HHAT-like protein [K24679]
  DISP1 (103782439): protein dispatched homolog 1 [K24680]
  103768353: signal peptide, CUB and EGF-like domain-containing protein 2 [K24706]
  103773006: LOW QUALITY PROTEIN: brother of CDO-like [K20020]
  CDON (103781243): cell adhesion molecule-related/down-regulated by oncogenes [K20033]
  LRP2 (103770135): low-density lipoprotein receptor-related protein 2 [K06233]
  MOSMO (103778050): uncharacterized protein C16orf52 homolog [K23663]
  MGRN1 (103780699): E3 ubiquitin-protein ligase MGRN1 [K10604; EC 2.3.2.27]
  SMURF1 (103769226): E3 ubiquitin-protein ligase SMURF1 [K04678; EC 2.3.2.26]
  SMURF2 (103773203): E3 ubiquitin-protein ligase SMURF2 [K04678; EC 2.3.2.26]
  103769385: beta-adrenergic receptor kinase 2 [K00910; EC 2.7.11.15]
  EVC (103777128): ellis-van Creveld syndrome protein [K19605]
  EVC2 (103779216): limbin [K19608]
  EFCAB7 (103778383): EF-hand calcium-binding domain-containing protein 7 [K23852]
  103780569: IQ domain-containing protein E-like [K24677]
  103776486: beta-arrestin-1 [K04439]
  KIF3A (103782572): kinesin-like protein KIF3A [K10394]
  103773073: cullin-3 [K03869]
  SPOPL (103773095): speckle-type POZ protein-like isoform X1 [K10523]
  SPOP (103779198): speckle-type POZ protein [K10523]

Name of this pathway: Hedgehog signaling pathway - Merops nubicus (carmine bee-eater)
KEGG pathway mnb04340
Class: Environmental Information Processing > Signal transduction
